Aromatic Compounds Degradation, Toluene Pathway in Lentibacillus amyloliquefaciens LAM0015
Subsystem of EMBL GEMs Lentibacillus amyloliquefaciens LAM0015, a genome-scale metabolic model of Lentibacillus amyloliquefaciens LAM0015. It holds 5 reactions and 5 genes.
The model file names no subsystems; reactions are grouped by the subsystem or pathway that their identifiers have in BiGG, VMH, KEGG or MetaCyc, so a group may be only a fragment of its pathway.

reaction | equation | compartment | EC | gene rule | PMID
CAT23DOX: Catechol 2 3 dioxygenase | O2 + Catechol → 2-Hydroxymuconate semialdehyde | cytosol | 1.13.11.2 | WP_082684161.1 | -
HMSD: 2 Hydroxymuconate semialdehyde | H2O + NAD+ + 2-Hydroxymuconate semialdehyde → 3 H+ + NADH + 2-Hydroxymuconate | cytosol | 1.2.1.85 | WP_068447389.1 | -
4OT: 4 oxalocrotonate tautomerase | 2-Hydroxymuconate ⇌ 4-oxalocrotonate | cytosol | 5.3.2.6 | WP_068447398.1 | -
4OD: 4 oxalocrotonate decarboxylase | H+ + 4-oxalocrotonate → CO2 + 2-Oxopent-4-enoate | cytosol | - | WP_068448206.1 | -
HMSH: 2 hydroxymuconic semi aldehyde | H2O + 2-Hydroxymuconate semialdehyde → Formate + 2 H+ + 2-Oxopent-4-enoate | cytosol | 3.7.1.9 | WP_068441846.1 | -